KDO(2)-lipid A biosynthesis in Pseudomonas endophytica

Class: Glycolipid biosynthesis. Proteins placed by automatic annotation (unreviewed entries).

Sub-pathway: KDO(2)-lipid A from CMP-3-deoxy-D-manno-octulosonate and lipid IV(A)
Step 3 of 4: Kdo2-lipid IVA acyltransferase (EC 2.3.1.241). Genes: lpxL (AQS70_03655, A0A0Q0SLV0)
  an alpha-Kdo-(2->4)-alpha-Kdo-(2->6)-lipid IVA + a fatty acyl-[ACP] = an alpha-Kdo-(2->4)-alpha-Kdo-(2->6)-(acyl)-lipid IVA + holo-[ACP] [RHEA:69396]

Not placed at a step:
Other members. Genes: acpP (AQS70_12925, A0A0N8VSA9)
